Scf00153.g10750 targets
Utricularia gibba, PlantRegMap

Method: promoter scan with the factor's binding motif, no further support

Genes with the motif in their promoter (845):
Scf00001.g71, Scf01870.g25437, Scf01047.g23444, Scf00232.g13349, Scf00564.g19515, Scf00006.g1184, Scf00048.g5283, Scf00917.g22709, Scf00189.g11954, Scf00003.g664, Scf00098.g8379, Scf00061.g6269, Scf00382.g16663, Scf00394.g16893, Scf00309.g15205, Scf00100.g8421, Scf01202.g24145, Scf00318.g15362, Scf00345.g15927, Scf00132.g9963, ctg52580.g28331, ctg59875.g28450, Scf00468.g18169, Scf00148.g10564, Scf00224.g13089,
Scf00043.g4936, Scf00016.g2322, Scf01092.g23678, Scf00127.g9800, Scf00173.g11489, Scf00648.g20448, Scf00528.g19050, Scf00457.g18013, Scf00425.g17451, Scf00851.g22252, Scf00030.g3811, Scf00014.g2109, Scf00124.g9653, Scf00297.g14951, Scf01508.g24965, ctg14860.g27036, Scf00168.g11317, Scf00575.g19661, Scf00106.g8776, Scf00095.g8205, Scf00216.g12866, Scf00009.g1560, Scf00125.g9686, Scf00812.g21960, Scf00030.g3803,
ctg20928.g27415, Scf00049.g5388, Scf01087.g23660, Scf00295.g14894, ctg15654.g27083, Scf00101.g8523, Scf00392.g16853, Scf00623.g20176, Scf00004.g906, Scf00085.g7659, Scf01178.g24061, Scf00015.g2220, Scf00116.g9254, ctg15478.g27077, Scf00016.g2345, Scf00012.g1863, Scf00313.g15259, Scf01189.g24096, Scf00045.g5085, Scf00135.g10120, Scf00027.g3475, Scf00069.g6733, Scf02760.g26000, Scf00131.g9943, Scf00139.g10250,
Scf02605.g25934, Scf00299.g14978, Scf00036.g4344, Scf01296.g24432, Scf00482.g18371, Scf00862.g22319, Scf03658.g26267, Scf00019.g2652, Scf00035.g4232, Scf00102.g8556, Scf00004.g883, Scf00191.g12011, Scf00008.g1434, Scf00723.g21158, Scf00445.g17810, Scf00904.g22622, Scf00149.g10615, Scf00205.g12501, Scf00030.g3805, Scf00142.g10336, Scf00338.g15776, Scf00122.g9537, Scf01624.g25147, ctg12030.g26793, Scf00500.g18674,
Scf00078.g7207, Scf00008.g1403, Scf00410.g17181, Scf00225.g13116, Scf00547.g19314, Scf00006.g1090, Scf00049.g5364, Scf00967.g23018, Scf00057.g5957, Scf00854.g22284, ctg09981.g26590, Scf00330.g15612, Scf00246.g13686, Scf00097.g8335, Scf00101.g8545, Scf00362.g16291, Scf00048.g5293, Scf00344.g15903, Scf00053.g5650, Scf00045.g5062, Scf00032.g3969, Scf00981.g23099, Scf00228.g13209, Scf00789.g21776, Scf00490.g18543,
Scf00554.g19385, ctg49714.g28282, Scf00392.g16836, Scf04534.g26489, Scf00196.g12195, ctg15478.g27076, ctg17797.g27229, Scf00067.g6634, Scf00906.g22635, Scf00007.g1253, Scf00036.g4287, Scf00104.g8645, Scf03208.g26164, Scf00037.g4434, Scf02127.g25669, Scf00782.g21709, Scf00601.g19958, Scf00206.g12551, Scf00779.g21676, ctg43167.g28153, Scf00124.g9631, Scf01624.g25146, Scf00167.g11310, Scf00786.g21749, Scf03101.g26124,
Scf00028.g3555, Scf00023.g3103, Scf00020.g2782, Scf00264.g14106, Scf00055.g5802, Scf00598.g19917, Scf00340.g15809, Scf00216.g12877, Scf01397.g24708, Scf00207.g12572, Scf00246.g13687, Scf00073.g6940, Scf00618.g20127, Scf00302.g15044, Scf00129.g9836, Scf00169.g11357, Scf00495.g18607, Scf02022.g25575, Scf00004.g813, ctg32287.g27845, Scf03021.g26089, Scf00057.g5998, Scf00190.g12001, Scf00045.g5066, Scf00148.g10554,
Scf00006.g1171, Scf00130.g9875, Scf00193.g12095, Scf00943.g22857, Scf00513.g18872, Scf00481.g18365, Scf01462.g24870, Scf02454.g25855, Scf00063.g6380, Scf00073.g6939, Scf00237.g13479, Scf00008.g1352, ctg36412.g27990, Scf00106.g8767, Scf00001.g56, Scf00331.g15631, Scf00029.g3739, ctg17945.g27240, Scf00117.g9324, Scf01895.g25466, Scf00371.g16454, Scf01310.g24473, Scf00303.g15070, Scf00220.g12993, Scf01210.g24180,
Scf00013.g2024, Scf00133.g10053, Scf00095.g8216, Scf00296.g14913, Scf00152.g10722, Scf00114.g9149, Scf00033.g4063, Scf00295.g14871, Scf00009.g1489, Scf00210.g12672, Scf00031.g3923, Scf00204.g12489, Scf00123.g9606, Scf00218.g12926, Scf00227.g13192, Scf01395.g24694, Scf00043.g4929, Scf00376.g16546, Scf00058.g6043, Scf00194.g12134, Scf00425.g17437, Scf00065.g6522, Scf00568.g19564, Scf00031.g3857, Scf00016.g2355,
Scf00168.g11318, Scf00031.g3929, Scf00063.g6395, Scf00606.g20014, Scf00023.g3117, Scf00012.g1821, Scf00003.g654, Scf00010.g1652, ctg23086.g27502, Scf00320.g15409, Scf01140.g23903, Scf02918.g26060, Scf00364.g16330, Scf00049.g5400, Scf00078.g7245, Scf00257.g13968, Scf00368.g16404, Scf00080.g7375, Scf00228.g13197, Scf00098.g8346, Scf00054.g5734, Scf00061.g6236, Scf00118.g9370, Scf00009.g1498, Scf00225.g13133,
Scf00120.g9449, Scf00080.g7373, Scf00444.g17796, Scf01061.g23523, Scf00321.g15427, Scf00101.g8507, Scf01014.g23258, Scf00265.g14141, Scf00900.g22592, Scf00557.g19423, Scf00433.g17593, Scf00074.g6999, Scf00094.g8123, Scf00033.g4053, Scf04534.g26488, Scf00167.g11291, Scf00368.g16388, Scf01296.g24429, Scf00023.g3147, Scf00300.g14993, Scf00584.g19764, Scf00100.g8430, Scf00054.g5775, Scf01050.g23463, Scf00690.g20846,
Scf00314.g15297, Scf00569.g19574, Scf00472.g18239, Scf00001.g349, Scf00572.g19619, Scf00481.g18364, Scf00001.g62, Scf00006.g1085, Scf01139.g23896, Scf00359.g16227, Scf00111.g9008, Scf00197.g12219, Scf00125.g9669, Scf00367.g16375, Scf00195.g12161, Scf00031.g3862, Scf00078.g7223, Scf00002.g485, Scf00511.g18836, Scf00003.g645, Scf00045.g5065, Scf01011.g23242, Scf00101.g8508, Scf00159.g10981, Scf00039.g4611,
Scf00098.g8386, Scf00313.g15271, Scf00620.g20148, Scf00056.g5936, Scf02705.g25977, Scf00202.g12418, Scf00186.g11863, Scf00021.g2902, Scf00045.g5095, Scf00444.g17794, Scf00017.g2404, Scf00032.g3954, Scf00001.g107, Scf00103.g8635, Scf00150.g10663, Scf00041.g4723, Scf00117.g9323, Scf00182.g11734, Scf00134.g10090, Scf00687.g20804, Scf00195.g12150, Scf01077.g23608, Scf00125.g9670, Scf00086.g7700, Scf04667.g26523,
Scf00044.g4982, Scf00029.g3687, Scf00384.g16716, Scf00109.g8902, Scf00185.g11821, Scf00178.g11637, ctg29223.g27742, Scf00104.g8644, Scf00578.g19709, Scf00761.g21509, Scf00207.g12562, Scf00680.g20745, Scf00211.g12692, Scf00826.g22057, Scf00212.g12722, Scf04640.g26517, Scf00771.g21608, Scf00004.g834, ctg19455.g27336, Scf00726.g21187, Scf00048.g5282, Scf00199.g12319, Scf00543.g19259, Scf01531.g25008, Scf02303.g25771,
Scf03036.g26097, Scf00253.g13853, Scf00011.g1782, Scf00001.g98, Scf00184.g11782, Scf00279.g14517, Scf00008.g1472, Scf00314.g15301, Scf00482.g18378, Scf00084.g7582, Scf00088.g7822, Scf00237.g13480, Scf00007.g1329, Scf00173.g11488, ctg38267.g28031, Scf00061.g6231, Scf00003.g665, Scf01084.g23644, Scf00373.g16481, Scf00900.g22593, Scf00003.g663, Scf01438.g24815, Scf00169.g11358, Scf00170.g11402, Scf00166.g11260,
Scf00317.g15346, Scf00331.g15637, Scf00035.g4280, Scf00043.g4904, Scf00943.g22856, Scf00105.g8697, Scf00074.g6994, Scf00014.g2096, Scf00001.g273, Scf01322.g24506, Scf00038.g4525, Scf00096.g8277, Scf00444.g17795, Scf00001.g342, Scf00082.g7465, Scf00782.g21710, Scf00280.g14525, Scf00386.g16740, ctg39653.g28074, Scf00086.g7689, Scf00437.g17659, Scf00029.g3646, Scf00001.g304, Scf00010.g1588, Scf00199.g12296,
Scf00194.g12120, Scf01973.g25536, Scf00345.g15926, Scf00267.g14216, Scf00008.g1408, Scf00087.g7733, Scf01061.g23524, Scf00005.g1040, Scf00520.g18964, Scf01696.g25246, Scf00414.g17249, Scf00042.g4811, Scf00017.g2457, Scf00026.g3359, Scf00126.g9744, Scf01223.g24223, Scf00474.g18263, Scf00080.g7374, Scf00123.g9607, Scf00087.g7731, Scf00114.g9154, Scf00295.g14885, Scf00184.g11776, Scf00063.g6381, Scf00151.g10671,
Scf00606.g20019, Scf00016.g2392, Scf00009.g1556, ctg10650.g26654, Scf00142.g10337, Scf01018.g23284, Scf00035.g4279, Scf00132.g9976, Scf00304.g15088, Scf00030.g3765, Scf00001.g301, Scf00204.g12474, Scf00500.g18672, Scf00055.g5820, Scf00153.g10751, Scf00007.g1274, Scf00062.g6301, ctg26651.g27652, Scf00177.g11568, Scf00035.g4255, Scf00031.g3927, Scf00200.g12356, Scf00721.g21138, Scf00469.g18196, Scf00013.g2042,
Scf00148.g10555, Scf00049.g5363, Scf00279.g14518, Scf00059.g6094, Scf00338.g15783, Scf00237.g13474, Scf00669.g20658, Scf00017.g2471, Scf00001.g58, Scf00266.g14167, Scf00042.g4825, Scf01707.g25262, Scf01882.g25448, Scf00063.g6387, Scf01349.g24590, Scf00610.g20062, Scf00170.g11413, Scf00186.g11864, Scf00047.g5228, Scf00145.g10430, Scf00396.g16935, Scf04344.g26433, Scf00049.g5359, Scf00795.g21826, Scf00086.g7699,
Scf00071.g6832, Scf02402.g25833, Scf04362.g26438, Scf00060.g6153, Scf00669.g20667, Scf00207.g12573, Scf00121.g9489, Scf00926.g22767, Scf00030.g3785, Scf00559.g19453, Scf00274.g14386, Scf01464.g24876, Scf00329.g15588, Scf00078.g7243, Scf00308.g15189, Scf00013.g2013, Scf00218.g12934, Scf00013.g1986, Scf00068.g6688, Scf00591.g19844, Scf00940.g22841, Scf00236.g13443, Scf00340.g15823, Scf04452.g26463, Scf00033.g4062,
Scf01120.g23803, Scf00648.g20447, Scf00041.g4776, Scf00250.g13781, Scf00285.g14668, ctg14946.g27043, Scf00094.g8122, Scf01866.g25433, Scf00303.g15075, Scf00131.g9938, ctg50288.g28292, Scf00782.g21711, Scf00013.g1988, Scf00204.g12483, Scf00188.g11930, Scf00003.g666, Scf00481.g18358, Scf00225.g13125, Scf00559.g19446, Scf00390.g16824, Scf00134.g10084, Scf00098.g8380, Scf00009.g1497, Scf00448.g17848, Scf00111.g9022,
Scf00588.g19822, Scf00794.g21812, Scf01397.g24706, Scf00182.g11735, Scf00039.g4555, Scf00036.g4352, ctg46430.g28212, Scf01895.g25465, ctg35634.g27962, Scf00512.g18843, Scf00011.g1799, Scf00027.g3485, Scf00159.g10974, Scf02154.g25690, Scf00042.g4808, Scf00092.g8053, Scf00858.g22291, Scf00376.g16535, Scf00043.g4903, Scf00286.g14695, Scf00208.g12610, Scf01411.g24743, Scf00001.g341, Scf00850.g22251, Scf00202.g12417,
Scf00508.g18779, Scf00856.g22288, Scf00038.g4454, Scf00325.g15509, Scf00003.g716, Scf01077.g23609, Scf00001.g325, Scf00170.g11427, Scf00001.g326, Scf00253.g13855, Scf00657.g20536, Scf00234.g13406, Scf01365.g24629, Scf01094.g23686, Scf00149.g10622, Scf00071.g6835, Scf03831.g26303, Scf01551.g25043, Scf00031.g3850, Scf01508.g24964, Scf00556.g19417, Scf00015.g2241, Scf00644.g20403, Scf00030.g3794, Scf00094.g8165,
Scf00133.g10011, Scf00089.g7878, Scf00041.g4731, Scf00516.g18907, Scf00303.g15083, Scf01158.g23990, Scf00192.g12064, Scf00028.g3567, Scf03831.g26301, Scf03614.g26260, Scf00019.g2712, ctg18691.g27287, Scf00360.g16240, Scf00155.g10841, Scf00025.g3284, Scf01816.g25383, Scf00322.g15451, Scf01187.g24087, Scf00700.g20940, Scf01486.g24914, ctg18373.g27264, Scf00115.g9195, Scf00479.g18328, Scf00826.g22056, Scf00009.g1545,
Scf00008.g1375, Scf00902.g22612, Scf00487.g18475, Scf00432.g17580, Scf00235.g13422, Scf01464.g24875, Scf00038.g4521, Scf00772.g21623, Scf00415.g17280, Scf00053.g5649, Scf00127.g9775, Scf00206.g12558, Scf01140.g23902, Scf01102.g23729, Scf01114.g23780, Scf00951.g22913, Scf00534.g19127, Scf00290.g14764, Scf01340.g24565, Scf00110.g8923, Scf00020.g2768, Scf00007.g1325, Scf00795.g21829, Scf00054.g5776, Scf00356.g16173,
Scf00198.g12259, Scf00353.g16108, Scf00461.g18067, Scf01021.g23305, Scf00116.g9261, Scf00802.g21884, Scf00013.g2047, Scf00041.g4741, Scf00069.g6734, Scf02074.g25617, Scf00001.g246, Scf03018.g26088, Scf00213.g12753, Scf00014.g2124, Scf00207.g12559, Scf00706.g20994, Scf00257.g13967, Scf00246.g13699, Scf00057.g5999, Scf00263.g14103, Scf00853.g22274, Scf00155.g10809, Scf00029.g3706, Scf01070.g23573, Scf00126.g9723,
Scf00804.g21899, Scf00074.g6972, Scf00195.g12149, Scf00068.g6687, Scf00022.g3009, Scf00543.g19266, Scf00098.g8388, Scf00284.g14629, Scf00195.g12160, Scf00059.g6136, Scf00004.g818, Scf00735.g21273, Scf00002.g484, Scf00503.g18714, Scf00018.g2526, Scf00001.g99, Scf00047.g5274, Scf00915.g22701, Scf00001.g122, Scf00584.g19768, Scf00035.g4220, Scf00459.g18053, Scf00348.g15987, ctg37638.g28020, Scf00035.g4219,
Scf00173.g11479, Scf00125.g9689, Scf00681.g20757, Scf00346.g15938, Scf00013.g2012, Scf00089.g7875, Scf00487.g18474, Scf00059.g6082, Scf00882.g22462, Scf00074.g7012, Scf00102.g8548, Scf00032.g3997, Scf00017.g2450, Scf01296.g24430, Scf00517.g18931, Scf00009.g1559, ctg44970.g28185, Scf01745.g25303, Scf00354.g16128, Scf00306.g15148, Scf00539.g19189, Scf00043.g4876, Scf00228.g13196, Scf00020.g2767, Scf00340.g15822,
Scf00562.g19479, Scf00079.g7268, Scf00117.g9307, Scf00920.g22733, Scf00013.g2043, Scf00135.g10115, Scf00662.g20595, Scf00957.g22953, Scf00143.g10387, Scf00473.g18247, Scf00495.g18608, Scf00013.g2025, Scf00568.g19563, ctg15085.g27056, Scf00093.g8057, Scf00081.g7389, Scf00536.g19162, Scf00542.g19249, Scf00018.g2580, Scf00512.g18848, Scf00058.g6055, Scf00003.g662, Scf00125.g9693, Scf00001.g237, Scf00244.g13641,
ctg17559.g27198, Scf00020.g2790, Scf00161.g11073, Scf00010.g1658, Scf00004.g806, Scf01227.g24233, ctg35530.g27956, Scf00606.g20018, Scf00055.g5851, Scf00702.g20959, Scf00041.g4783, Scf00196.g12198, Scf00053.g5645, Scf00014.g2126, Scf00641.g20363, Scf00020.g2815, Scf00001.g100, Scf00012.g1890, Scf00019.g2727, Scf00170.g11428, Scf00013.g2008, Scf00102.g8594, Scf00438.g17673, ctg15365.g27067, Scf00021.g2900,
Scf00625.g20197, Scf01059.g23503, Scf01593.g25100, Scf00091.g7971, Scf02842.g26028, Scf00227.g13164, Scf01478.g24901, Scf00643.g20398, Scf03831.g26304, Scf02034.g25584, Scf00303.g15082, Scf00386.g16732, Scf00340.g15829, Scf03050.g26110, Scf01016.g23270, Scf00006.g1130, Scf00014.g2144, Scf00039.g4569, Scf00041.g4730, Scf03916.g26321, Scf00225.g13132, Scf00513.g18871, Scf00433.g17594, Scf00108.g8857, Scf00698.g20920,
ctg25606.g27620, Scf00382.g16683, Scf00004.g795, Scf00007.g1289, Scf00032.g3994, Scf00003.g653, Scf00234.g13405, Scf00001.g287, Scf00368.g16389, Scf00140.g10279, Scf00486.g18465, Scf00669.g20661, Scf01395.g24695, Scf00953.g22929, Scf04007.g26352, Scf00079.g7269, Scf00314.g15286, Scf00069.g6761, Scf01150.g23952, Scf00554.g19384, Scf00061.g6284, Scf00118.g9362, Scf00706.g20995, Scf00563.g19485, Scf00609.g20055,
ctg18787.g27296, Scf00082.g7455, Scf00844.g22190, Scf00007.g1224, ctg10126.g26606, Scf00027.g3474, Scf00029.g3645, Scf00207.g12594, Scf00049.g5387, ctg17797.g27228, Scf00087.g7776, Scf00562.g19478, Scf00343.g15891, Scf00008.g1435, Scf00007.g1330, Scf00225.g13115, Scf00288.g14741, Scf00007.g1214, Scf00203.g12454, Scf00004.g878, Scf00004.g879, Scf00506.g18761, Scf00016.g2299, Scf01474.g24893, Scf00190.g12000,
Scf00001.g121, Scf00051.g5561, ctg43825.g28169, Scf00806.g21924, Scf00148.g10584, Scf00482.g18390, ctg13092.g26893, Scf00361.g16265, Scf00371.g16458, Scf00253.g13854, Scf00321.g15415, Scf00040.g4653, Scf00140.g10270, Scf00150.g10642, Scf00133.g10054, Scf00572.g19618, Scf01500.g24944, Scf00301.g15015, Scf00010.g1639, Scf00571.g19612
